# Cell division > cell cycle organisation > cell cycle control > CYCLIN-dependent protein kinase complex > catalytic component CDKE

Organism: Physcomitrium patens
Source: MapMan bin assignment (MapMan store resource 542)

Genes assigned to this bin (2):
- pp3c19_12350v3.1
- pp3c22_16110v3.1

Identifier: 13.2.1.2.5
Parent bin: Cell division > cell cycle organisation > cell cycle control > CYCLIN-dependent protein kinase complex
